LOC_Os07g31470 targets
Oryza sativa Japonica Group, PlantRegMap

Genes with the motif in their promoter (1060):
ChrSy.fgenesh.gene.6, ChrSy.fgenesh.gene.69, ChrSy.fgenesh.gene.79, HCT1, LOC_Os01g01295, LOC_Os01g01460, LOC_Os01g01520, LOC_Os01g01550, LOC_Os01g01730, LOC_Os01g01800, LOC_Os01g01940, LOC_Os01g02139, LOC_Os01g03630, LOC_Os01g03940, LOC_Os01g03950, LOC_Os01g04610, LOC_Os01g05070, LOC_Os01g07310, LOC_Os01g07880, LOC_Os01g07910, LOC_Os01g07980, LOC_Os01g08010, LOC_Os01g08340, LOC_Os01g08550, LOC_Os01g09420,
LOC_Os01g09750, LOC_Os01g10580, LOC_Os01g12550, LOC_Os01g12800, LOC_Os01g12830, LOC_Os01g13060, LOC_Os01g13270, LOC_Os01g14850, LOC_Os01g16310, LOC_Os01g16414, LOC_Os01g19030, LOC_Os01g19740, LOC_Os01g19940, LOC_Os01g21620, LOC_Os01g22010, LOC_Os01g22120, LOC_Os01g22320, LOC_Os01g23460, LOC_Os01g24010, LOC_Os01g24210, LOC_Os01g24820, LOC_Os01g25060, LOC_Os01g25540, LOC_Os01g25740, LOC_Os01g26070,
LOC_Os01g27280, LOC_Os01g29830, LOC_Os01g32864, LOC_Os01g32920, LOC_Os01g33090, LOC_Os01g36510, LOC_Os01g37470, LOC_Os01g38140, LOC_Os01g38180, LOC_Os01g38880, LOC_Os01g39060, LOC_Os01g39190, LOC_Os01g41030, LOC_Os01g41240, LOC_Os01g41260, LOC_Os01g41850, LOC_Os01g43150, LOC_Os01g43580, LOC_Os01g43630, LOC_Os01g45830, LOC_Os01g46060, LOC_Os01g46610, LOC_Os01g47490, LOC_Os01g48030, LOC_Os01g49510,
LOC_Os01g49820, LOC_Os01g49860, LOC_Os01g50750, LOC_Os01g51290, LOC_Os01g51870, LOC_Os01g53310, LOC_Os01g53330, LOC_Os01g53710, LOC_Os01g54260, LOC_Os01g54515, LOC_Os01g54550, LOC_Os01g55290, LOC_Os01g55380, LOC_Os01g55830, LOC_Os01g55840, LOC_Os01g55870, LOC_Os01g56300, LOC_Os01g56470, LOC_Os01g57150, LOC_Os01g58490, LOC_Os01g58760, LOC_Os01g58870, LOC_Os01g59180, LOC_Os01g59740, LOC_Os01g60460,
LOC_Os01g60650, LOC_Os01g61370, LOC_Os01g61380, LOC_Os01g61510, LOC_Os01g61880, LOC_Os01g62380, LOC_Os01g62400, LOC_Os01g62510, LOC_Os01g63720, LOC_Os01g64949, LOC_Os01g64960, LOC_Os01g65070, LOC_Os01g65090, LOC_Os01g65680, LOC_Os01g66580, LOC_Os01g66610, LOC_Os01g66720, LOC_Os01g67480, LOC_Os01g67740, LOC_Os01g68620, LOC_Os01g70100, LOC_Os01g70525, LOC_Os01g70560, LOC_Os01g72500, LOC_Os01g72690,
LOC_Os01g73040, LOC_Os01g73790, LOC_Os01g73990, LOC_Os02g03060, LOC_Os02g03294, LOC_Os02g05530, LOC_Os02g05686, LOC_Os02g05790, LOC_Os02g07490, LOC_Os02g07680, LOC_Os02g07750, LOC_Os02g08090, LOC_Os02g08150, LOC_Os02g08544, LOC_Os02g09210, LOC_Os02g09940, LOC_Os02g10740, LOC_Os02g10780, LOC_Os02g10900, LOC_Os02g11770, LOC_Os02g12600, LOC_Os02g12680, LOC_Os02g12870, LOC_Os02g13140, LOC_Os02g13610,
LOC_Os02g13780, LOC_Os02g14150, LOC_Os02g14160, LOC_Os02g14855, LOC_Os02g15880, LOC_Os02g15885, LOC_Os02g17230, LOC_Os02g17240, LOC_Os02g17304, LOC_Os02g18740, LOC_Os02g19600, LOC_Os02g19990, LOC_Os02g20500, LOC_Os02g20860, LOC_Os02g20950, LOC_Os02g21185, LOC_Os02g21280, LOC_Os02g22160, LOC_Os02g22390, LOC_Os02g22430, LOC_Os02g24260, LOC_Os02g24370, LOC_Os02g25510, LOC_Os02g25590, LOC_Os02g25860,
LOC_Os02g27480, LOC_Os02g28850, LOC_Os02g29070, LOC_Os02g29530, LOC_Os02g29540, LOC_Os02g30060, LOC_Os02g30540, LOC_Os02g31030, LOC_Os02g32130, LOC_Os02g32560, LOC_Os02g32570, LOC_Os02g32650, LOC_Os02g33220, LOC_Os02g33580, LOC_Os02g33944, LOC_Os02g34670, LOC_Os02g35000, LOC_Os02g35039, LOC_Os02g35090, LOC_Os02g35180, LOC_Os02g35210, LOC_Os02g35860, LOC_Os02g35980, LOC_Os02g36160, LOC_Os02g36180,
LOC_Os02g38220, LOC_Os02g38300, LOC_Os02g38650, LOC_Os02g39850, LOC_Os02g40150, LOC_Os02g40170, LOC_Os02g40200, LOC_Os02g40540, LOC_Os02g40880, LOC_Os02g41590, LOC_Os02g41650, LOC_Os02g41680, LOC_Os02g43580, LOC_Os02g44124, LOC_Os02g44940, LOC_Os02g45820, LOC_Os02g45880, LOC_Os02g46310, LOC_Os02g46650, LOC_Os02g46760, LOC_Os02g46970, LOC_Os02g48240, LOC_Os02g48800, LOC_Os02g49410, LOC_Os02g51060,
LOC_Os02g52240, LOC_Os02g54030, LOC_Os02g54330, LOC_Os02g54760, LOC_Os02g55970, LOC_Os02g56250, LOC_Os02g56550, LOC_Os02g57170, LOC_Os02g57180, LOC_Os02g57370, LOC_Os02g57530, LOC_Os02g57610, LOC_Os02g58500, LOC_Os02g58510, LOC_Os03g01200, LOC_Os03g01240, LOC_Os03g01660, LOC_Os03g02010, LOC_Os03g02020, LOC_Os03g02470, LOC_Os03g03600, LOC_Os03g03640, LOC_Os03g04169, LOC_Os03g04760, LOC_Os03g05440,
LOC_Os03g06790, LOC_Os03g06840, LOC_Os03g06850, LOC_Os03g07910, LOC_Os03g08360, LOC_Os03g10860, LOC_Os03g11410, LOC_Os03g11800, LOC_Os03g11890, LOC_Os03g12640, LOC_Os03g13120, LOC_Os03g13470, LOC_Os03g13560, LOC_Os03g13984, LOC_Os03g14250, LOC_Os03g14290, LOC_Os03g14990, LOC_Os03g15070, LOC_Os03g15850, LOC_Os03g15920, LOC_Os03g15930, LOC_Os03g16920, LOC_Os03g17680, LOC_Os03g18300, LOC_Os03g19010,
LOC_Os03g19070, LOC_Os03g19900, LOC_Os03g20500, LOC_Os03g20680, LOC_Os03g20710, LOC_Os03g20780, LOC_Os03g20790, LOC_Os03g20890, LOC_Os03g21210, LOC_Os03g21220, LOC_Os03g21850, LOC_Os03g21900, LOC_Os03g22020, LOC_Os03g22030, LOC_Os03g22330, LOC_Os03g22720, LOC_Os03g22820, LOC_Os03g24184, LOC_Os03g24420, LOC_Os03g24550, LOC_Os03g27290, LOC_Os03g27330, LOC_Os03g27830, LOC_Os03g28030, LOC_Os03g28330,
LOC_Os03g28940, LOC_Os03g29240, LOC_Os03g30084, LOC_Os03g30350, LOC_Os03g30510, LOC_Os03g32170, LOC_Os03g32620, LOC_Os03g34180, LOC_Os03g35849, LOC_Os03g36730, LOC_Os03g37060, LOC_Os03g37070, LOC_Os03g37290, LOC_Os03g37800, LOC_Os03g37970, LOC_Os03g38170, LOC_Os03g38490, LOC_Os03g38550, LOC_Os03g39610, LOC_Os03g39650, LOC_Os03g40830, LOC_Os03g40980, LOC_Os03g42670, LOC_Os03g43564, LOC_Os03g43684,
LOC_Os03g45420, LOC_Os03g45740, LOC_Os03g46740, LOC_Os03g47749, LOC_Os03g48180, LOC_Os03g48920, LOC_Os03g49190, LOC_Os03g49350, LOC_Os03g50340, LOC_Os03g50355, LOC_Os03g50780, LOC_Os03g51440, LOC_Os03g51510, LOC_Os03g51530, LOC_Os03g52160, LOC_Os03g52390, LOC_Os03g52560, LOC_Os03g52630, LOC_Os03g53200, LOC_Os03g53390, LOC_Os03g54910, LOC_Os03g56260, LOC_Os03g56784, LOC_Os03g57120, LOC_Os03g57290,
LOC_Os03g57460, LOC_Os03g58120, LOC_Os03g58430, LOC_Os03g58980, LOC_Os03g59080, LOC_Os03g59740, LOC_Os03g60090, LOC_Os03g60260, LOC_Os03g60460, LOC_Os03g60992, LOC_Os03g61070, LOC_Os03g62100, LOC_Os03g62110, LOC_Os03g63060, LOC_Os03g63860, LOC_Os03g64014, LOC_Os03g64350, LOC_Os03g64360, LOC_Os04g01124, LOC_Os04g01310, LOC_Os04g02110, LOC_Os04g02490, LOC_Os04g04710, LOC_Os04g08010, LOC_Os04g08410,
LOC_Os04g08836, LOC_Os04g09900, LOC_Os04g11750, LOC_Os04g14970, LOC_Os04g16500, LOC_Os04g17130, LOC_Os04g19150, LOC_Os04g24110, LOC_Os04g24160, LOC_Os04g24190, LOC_Os04g24620, LOC_Os04g24989, LOC_Os04g25590, LOC_Os04g26910, LOC_Os04g29550, LOC_Os04g29840, LOC_Os04g29990, LOC_Os04g31090, LOC_Os04g32430, LOC_Os04g33450, LOC_Os04g35080, LOC_Os04g35230, LOC_Os04g36640, LOC_Os04g36800, LOC_Os04g37680,
LOC_Os04g38042, LOC_Os04g38220, LOC_Os04g38970, LOC_Os04g39170, LOC_Os04g39190, LOC_Os04g39680, LOC_Os04g40874, LOC_Os04g41810, LOC_Os04g42030, LOC_Os04g42860, LOC_Os04g45650, LOC_Os04g45834, LOC_Os04g45960, LOC_Os04g46290, LOC_Os04g48060, LOC_Os04g48170, LOC_Os04g48750, LOC_Os04g50770, LOC_Os04g50870, LOC_Os04g51750, LOC_Os04g51990, LOC_Os04g54360, LOC_Os04g54740, LOC_Os04g54870, LOC_Os04g56370,
LOC_Os04g56420, LOC_Os04g56710, LOC_Os04g56950, LOC_Os04g56960, LOC_Os04g57360, LOC_Os04g59010, LOC_Os05g01110, LOC_Os05g01760, LOC_Os05g01820, LOC_Os05g02500, LOC_Os05g02990, LOC_Os05g03480, LOC_Os05g04250, LOC_Os05g04460, LOC_Os05g05270, LOC_Os05g05840, LOC_Os05g05850, LOC_Os05g06380, LOC_Os05g06840, LOC_Os05g09360, LOC_Os05g09708, LOC_Os05g12050, LOC_Os05g13820, LOC_Os05g13870, LOC_Os05g15720,
LOC_Os05g16180, LOC_Os05g19540, LOC_Os05g22830, LOC_Os05g22860, LOC_Os05g23398, LOC_Os05g24020, LOC_Os05g24510, LOC_Os05g25100, LOC_Os05g25650, LOC_Os05g26580, LOC_Os05g28320, LOC_Os05g28720, LOC_Os05g28770, LOC_Os05g28890, LOC_Os05g30570, LOC_Os05g30810, LOC_Os05g32140, LOC_Os05g32170, LOC_Os05g32500, LOC_Os05g33060, LOC_Os05g34720, LOC_Os05g35050, LOC_Os05g35290, LOC_Os05g35350, LOC_Os05g35480,
LOC_Os05g36050, LOC_Os05g38820, LOC_Os05g39400, LOC_Os05g39530, LOC_Os05g39650, LOC_Os05g40240, LOC_Os05g40550, LOC_Os05g40670, LOC_Os05g41200, LOC_Os05g41440, LOC_Os05g42000, LOC_Os05g42240, LOC_Os05g43520, LOC_Os05g43780, LOC_Os05g43870, LOC_Os05g43950, LOC_Os05g44150, LOC_Os05g45690, LOC_Os05g45710, LOC_Os05g46030, LOC_Os05g46340, LOC_Os05g46840, LOC_Os05g48850, LOC_Os05g49400, LOC_Os05g50100,
LOC_Os05g50510, LOC_Os05g50750, LOC_Os05g50820, LOC_Os05g51440, LOC_Os06g01250, LOC_Os06g01390, LOC_Os06g02540, LOC_Os06g02680, LOC_Os06g02850, LOC_Os06g03390, LOC_Os06g03590, LOC_Os06g03910, LOC_Os06g04070, LOC_Os06g04140, LOC_Os06g04280, LOC_Os06g04690, LOC_Os06g04710, LOC_Os06g05800, LOC_Os06g08250, LOC_Os06g08640, LOC_Os06g08820, LOC_Os06g08840, LOC_Os06g09300, LOC_Os06g09540, LOC_Os06g10860,
LOC_Os06g11130, LOC_Os06g11135, LOC_Os06g11860, LOC_Os06g12410, LOC_Os06g12820, LOC_Os06g13340, LOC_Os06g13370, LOC_Os06g13830, LOC_Os06g14040, LOC_Os06g15390, LOC_Os06g15980, LOC_Os06g15995, LOC_Os06g16200, LOC_Os06g16350, LOC_Os06g17300, LOC_Os06g18030, LOC_Os06g18080, LOC_Os06g18140, LOC_Os06g19340, LOC_Os06g21830, LOC_Os06g22150, LOC_Os06g22420, LOC_Os06g28270, LOC_Os06g28820, LOC_Os06g29150,
LOC_Os06g29540, LOC_Os06g29679, LOC_Os06g30860, LOC_Os06g31070, LOC_Os06g31080, LOC_Os06g31880, LOC_Os06g33510, LOC_Os06g33580, LOC_Os06g34020, LOC_Os06g34980, LOC_Os06g35050, LOC_Os06g35830, LOC_Os06g36000, LOC_Os06g36740, LOC_Os06g37340, LOC_Os06g37410, LOC_Os06g38760, LOC_Os06g38880, LOC_Os06g38940, LOC_Os06g38980, LOC_Os06g39640, LOC_Os06g39875, LOC_Os06g40030, LOC_Os06g40080, LOC_Os06g40680,
LOC_Os06g40830, LOC_Os06g40910, LOC_Os06g41120, LOC_Os06g41670, LOC_Os06g42000, LOC_Os06g42150, LOC_Os06g42700, LOC_Os06g43220, LOC_Os06g43770, LOC_Os06g44320, LOC_Os06g44790, LOC_Os06g45570, LOC_Os06g46060, LOC_Os06g46065, LOC_Os06g46090, LOC_Os06g46990, LOC_Os06g47620, LOC_Os06g48350, LOC_Os06g49090, LOC_Os06g49160, LOC_Os06g49550, LOC_Os06g49770, LOC_Os06g49780, LOC_Os06g49890, LOC_Os06g49980,
LOC_Os06g50140, LOC_Os06g50146, LOC_Os06g50789, LOC_Os07g01250, LOC_Os07g01570, LOC_Os07g01870, LOC_Os07g01960, LOC_Os07g02720, LOC_Os07g03040, LOC_Os07g03279, LOC_Os07g03368, LOC_Os07g03458, LOC_Os07g03960, LOC_Os07g04120, LOC_Os07g04270, LOC_Os07g04910, LOC_Os07g05310, LOC_Os07g05740, LOC_Os07g06620, LOC_Os07g07540, LOC_Os07g07715, LOC_Os07g08760, LOC_Os07g09070, LOC_Os07g09370, LOC_Os07g09530,
LOC_Os07g10570, LOC_Os07g10580, LOC_Os07g11000, LOC_Os07g14040, LOC_Os07g14310, LOC_Os07g14850, LOC_Os07g15600, LOC_Os07g17250, LOC_Os07g17610, LOC_Os07g17620, LOC_Os07g17770, LOC_Os07g18310, LOC_Os07g18560, LOC_Os07g18960, LOC_Os07g19140, LOC_Os07g19444, LOC_Os07g19530, LOC_Os07g20530, LOC_Os07g20560, LOC_Os07g22850, LOC_Os07g23930, LOC_Os07g24000, LOC_Os07g24420, LOC_Os07g24590, LOC_Os07g25760,
LOC_Os07g27050, LOC_Os07g27560, LOC_Os07g29570, LOC_Os07g29880, LOC_Os07g30980, LOC_Os07g31270, LOC_Os07g32240, LOC_Os07g32270, LOC_Os07g32280, LOC_Os07g32300, LOC_Os07g32330, LOC_Os07g32600, LOC_Os07g33020, LOC_Os07g33280, LOC_Os07g34560, LOC_Os07g35270, LOC_Os07g35810, LOC_Os07g36490, LOC_Os07g36690, LOC_Os07g37250, LOC_Os07g38360, LOC_Os07g38930, LOC_Os07g39070, LOC_Os07g39510, LOC_Os07g40180,
LOC_Os07g40250, LOC_Os07g40860, LOC_Os07g41120, LOC_Os07g41564, LOC_Os07g41570, LOC_Os07g41630, LOC_Os07g42580, LOC_Os07g42740, LOC_Os07g42960, LOC_Os07g43140, LOC_Os07g43580, LOC_Os07g43770, LOC_Os07g43950, LOC_Os07g44650, LOC_Os07g45570, LOC_Os07g46240, LOC_Os07g46710, LOC_Os07g47100, LOC_Os07g47210, LOC_Os07g47240, LOC_Os08g01250, LOC_Os08g01700, LOC_Os08g01970, LOC_Os08g02240, LOC_Os08g02260,
LOC_Os08g02660, LOC_Os08g03230, LOC_Os08g03560, LOC_Os08g04360, LOC_Os08g04400, LOC_Os08g04540, LOC_Os08g05510, LOC_Os08g06100, LOC_Os08g07120, LOC_Os08g07960, LOC_Os08g08220, LOC_Os08g08380, LOC_Os08g08630, LOC_Os08g08860, LOC_Os08g09200, LOC_Os08g09640, LOC_Os08g09700, LOC_Os08g10130, LOC_Os08g12830, LOC_Os08g13130, LOC_Os08g13360, LOC_Os08g13450, LOC_Os08g15040, LOC_Os08g16140, LOC_Os08g16210,
LOC_Os08g19374, LOC_Os08g20200, LOC_Os08g20636, LOC_Os08g21050, LOC_Os08g23150, LOC_Os08g23440, LOC_Os08g24150, LOC_Os08g24200, LOC_Os08g24300, LOC_Os08g24310, LOC_Os08g24460, LOC_Os08g24470, LOC_Os08g25370, LOC_Os08g25624, LOC_Os08g25820, LOC_Os08g25900, LOC_Os08g28550, LOC_Os08g28800, LOC_Os08g28820, LOC_Os08g29990, LOC_Os08g30620, LOC_Os08g30719, LOC_Os08g31110, LOC_Os08g32430, LOC_Os08g32520,
LOC_Os08g32540, LOC_Os08g33330, LOC_Os08g33740, LOC_Os08g33820, LOC_Os08g34000, LOC_Os08g34180, LOC_Os08g34550, LOC_Os08g34700, LOC_Os08g34720, LOC_Os08g34790, LOC_Os08g34840, LOC_Os08g37090, LOC_Os08g37630, LOC_Os08g37740, LOC_Os08g37800, LOC_Os08g38160, LOC_Os08g38190, LOC_Os08g38610, LOC_Os08g39380, LOC_Os08g40350, LOC_Os08g40690, LOC_Os08g40740, LOC_Os08g40940, LOC_Os08g41100, LOC_Os08g41210,
LOC_Os08g41300, LOC_Os08g42360, LOC_Os08g42530, LOC_Os08g43400, LOC_Os08g43550, LOC_Os08g44010, LOC_Os08g44890, LOC_Os09g01006, LOC_Os09g01290, LOC_Os09g02070, LOC_Os09g02420, LOC_Os09g03090, LOC_Os09g03860, LOC_Os09g03910, LOC_Os09g04680, LOC_Os09g07360, LOC_Os09g08300, LOC_Os09g09750, LOC_Os09g10760, LOC_Os09g14060, LOC_Os09g15150, LOC_Os09g15600, LOC_Os09g15810, LOC_Os09g16750, LOC_Os09g16940,
LOC_Os09g17530, LOC_Os09g17540, LOC_Os09g17770, LOC_Os09g19136, LOC_Os09g20024, LOC_Os09g20820, LOC_Os09g21660, LOC_Os09g22090, LOC_Os09g22100, LOC_Os09g23520, LOC_Os09g24650, LOC_Os09g24710, LOC_Os09g24720, LOC_Os09g25570, LOC_Os09g26830, LOC_Os09g28320, LOC_Os09g28489, LOC_Os09g29070, LOC_Os09g29320, LOC_Os09g29370, LOC_Os09g29760, LOC_Os09g30060, LOC_Os09g30220, LOC_Os09g32050, LOC_Os09g32090,
LOC_Os09g32490, LOC_Os09g32510, LOC_Os09g32620, LOC_Os09g32730, LOC_Os09g32740, LOC_Os09g33470, LOC_Os09g33720, LOC_Os09g33800, LOC_Os09g33940, LOC_Os09g35590, LOC_Os09g35880, LOC_Os09g35920, LOC_Os09g35960, LOC_Os09g36330, LOC_Os09g36520, LOC_Os09g36800, LOC_Os09g37180, LOC_Os09g37250, LOC_Os09g37580, LOC_Os09g38040, LOC_Os09g38300, LOC_Os09g38710, LOC_Os09g39980, LOC_Os10g01150, LOC_Os10g01470,
LOC_Os10g02100, LOC_Os10g02570, LOC_Os10g03390, LOC_Os10g03540, LOC_Os10g03890, LOC_Os10g04490, LOC_Os10g05900, LOC_Os10g06030, LOC_Os10g07130, LOC_Os10g08230, LOC_Os10g08580, LOC_Os10g09080, LOC_Os10g09684, LOC_Os10g09690, LOC_Os10g11080, LOC_Os10g12610, LOC_Os10g13680, LOC_Os10g13780, LOC_Os10g16680, LOC_Os10g16974, LOC_Os10g17590, LOC_Os10g17890, LOC_Os10g19898, LOC_Os10g19902, LOC_Os10g20460,
LOC_Os10g20610, LOC_Os10g20780, LOC_Os10g21130, LOC_Os10g21574, LOC_Os10g22060, LOC_Os10g22100, LOC_Os10g22350, LOC_Os10g22520, LOC_Os10g22880, LOC_Os10g23080, LOC_Os10g24910, LOC_Os10g25170, LOC_Os10g25530, LOC_Os10g26850, LOC_Os10g28440, LOC_Os10g28700, LOC_Os10g29470, LOC_Os10g30330, LOC_Os10g30370, LOC_Os10g30640, LOC_Os10g31180, LOC_Os10g31740, LOC_Os10g32830, LOC_Os10g32980, LOC_Os10g33070,
LOC_Os10g33300, LOC_Os10g33550, LOC_Os10g33650, LOC_Os10g34660, LOC_Os10g34980, LOC_Os10g35060, LOC_Os10g35850, LOC_Os10g36450, LOC_Os10g36830, LOC_Os10g36860, LOC_Os10g37180, LOC_Os10g37480, LOC_Os10g37490, LOC_Os10g38860, LOC_Os10g38870, LOC_Os10g39190, LOC_Os10g39230, LOC_Os10g39450, LOC_Os10g39670, LOC_Os10g40230, LOC_Os10g40290, LOC_Os10g41160, LOC_Os10g41460, LOC_Os10g42410, LOC_Os10g42700,
LOC_Os11g01750, LOC_Os11g02200, LOC_Os11g03650, LOC_Os11g03860, LOC_Os11g04360, LOC_Os11g05552, LOC_Os11g05800, LOC_Os11g05880, LOC_Os11g07225, LOC_Os11g07670, LOC_Os11g07890, LOC_Os11g08190, LOC_Os11g09180, LOC_Os11g09960, LOC_Os11g10560, LOC_Os11g11270, LOC_Os11g13710, LOC_Os11g13780, LOC_Os11g13900, LOC_Os11g13910, LOC_Os11g14170, LOC_Os11g15190, LOC_Os11g15690, LOC_Os11g16350, LOC_Os11g18194,
LOC_Os11g26795, LOC_Os11g27150, LOC_Os11g27420, LOC_Os11g27530, LOC_Os11g27880, LOC_Os11g28070, LOC_Os11g29380, LOC_Os11g30360, LOC_Os11g32040, LOC_Os11g32320, LOC_Os11g32830, LOC_Os11g32980, LOC_Os11g34860, LOC_Os11g35320, LOC_Os11g35340, LOC_Os11g36430, LOC_Os11g37050, LOC_Os11g37230, LOC_Os11g37270, LOC_Os11g38520, LOC_Os11g39568, LOC_Os11g39609, LOC_Os11g39618, LOC_Os11g40070, LOC_Os11g40530,
LOC_Os11g40900, LOC_Os11g40910, LOC_Os11g41370, LOC_Os11g42500, LOC_Os11g43170, LOC_Os11g44710, LOC_Os11g44890, LOC_Os11g45010, LOC_Os11g47120, LOC_Os11g48090, LOC_Os12g02370, LOC_Os12g03540, LOC_Os12g03670, LOC_Os12g03780, LOC_Os12g03840, LOC_Os12g04150, LOC_Os12g04460, LOC_Os12g05030, LOC_Os12g05360, LOC_Os12g05420, LOC_Os12g05715, LOC_Os12g07110, LOC_Os12g07120, LOC_Os12g07360, LOC_Os12g07640,
LOC_Os12g07950, LOC_Os12g08200, LOC_Os12g08820, LOC_Os12g09490, LOC_Os12g10290, LOC_Os12g10530, LOC_Os12g12860, LOC_Os12g12880, LOC_Os12g12990, LOC_Os12g13170, LOC_Os12g13320, LOC_Os12g13540, LOC_Os12g13674, LOC_Os12g13840, LOC_Os12g15740, LOC_Os12g15810, LOC_Os12g17860, LOC_Os12g17900, LOC_Os12g19660, LOC_Os12g19710, LOC_Os12g19810, LOC_Os12g22870, LOC_Os12g23190, LOC_Os12g25100, LOC_Os12g26160,
LOC_Os12g26220, LOC_Os12g26530, LOC_Os12g26540, LOC_Os12g27940, LOC_Os12g28350, LOC_Os12g29740, LOC_Os12g30000, LOC_Os12g30030, LOC_Os12g30810, LOC_Os12g31540, LOC_Os12g32660, LOC_Os12g34710, LOC_Os12g34850, LOC_Os12g34874, LOC_Os12g35030, LOC_Os12g36240, LOC_Os12g36390, LOC_Os12g36640, LOC_Os12g37710, LOC_Os12g39080, LOC_Os12g39800, LOC_Os12g39860, LOC_Os12g39910, LOC_Os12g39970, LOC_Os12g40040,
LOC_Os12g40470, LOC_Os12g40750, LOC_Os12g40910, LOC_Os12g41020, LOC_Os12g42310, LOC_Os12g42650, LOC_Os12g42730, LOC_Os12g42820, PHT4;2, TGA2.2
